ecModel (Yeast-Species-GEMs, ec_Lachancea_thermotolerans_GEM): Biosynthesis of secondary metabolites (part 2 of 6)
Organism: Lachancea thermotolerans
937 reactions and 260 genes.

200. aldehyde dehydrogenase (2-methylbutanol, NAD) (No2) (r_0166No2)
   pmet_r_0166 + 8.0515e-06 prot_C5DNB7 → 2-methylbutanol + NAD  (cytoplasm)
   Genes: C5DNB7_LACTC

201. aldehyde dehydrogenase (2-methylbutanol, NAD) (No3) (r_0166No3)
   pmet_r_0166 + 8.0515e-06 prot_C5DGI5 → 2-methylbutanol + NAD  (cytoplasm)
   Genes: C5DB81_LACTC

202. aldehyde dehydrogenase (2-methylbutanol, NAD) (No4) (r_0166No4)
   pmet_r_0166 + 8.0515e-06 prot_C5E209 → 2-methylbutanol + NAD  (cytoplasm)
   Genes: C5DGI5_LACTC

203. phosphoenolpyruvate carboxykinase (r_0884), EC 4.1.1.49
   ATP + oxaloacetate → ADP + carbon dioxide + phosphoenolpyruvate  (cytoplasm)
   Genes: C5DH29_LACTC

204. malate dehydrogenase, cytoplasmic (reversible) (r_0714_REV), EC 1.1.1.37
   H+ + NADH + oxaloacetate → (S)-malate + NAD  (cytoplasm)
   Genes: C5DJS9_LACTC

205. malate dehydrogenase, cytoplasmic (r_0714), EC 1.1.1.37
   (S)-malate + NAD → H+ + NADH + oxaloacetate  (cytoplasm)
   Genes: C5DJS9_LACTC

206. fumarase, cytoplasmic (reversible) (r_0452_REV), EC 4.2.1.2
   (S)-malate → fumarate + H2O  (cytoplasm)
   Genes: C5DER4_LACTC

207. fumarase, cytoplasmic (r_0452), EC 4.2.1.2
   fumarate + H2O → (S)-malate  (cytoplasm)
   Genes: C5DER4_LACTC

208. argininosuccinate lyase (reversible) (r_0207_REV), EC 4.3.2.1
   fumarate + L-arginine → (N(omega)-L-arginino)succinic acid  (cytoplasm)
   Genes: C5E3F6_LACTC or C5DNS0_LACTC

209. argininosuccinate lyase (r_0207), EC 4.3.2.1
   (N(omega)-L-arginino)succinic acid → fumarate + L-arginine  (cytoplasm)
   Genes: C5E3F6_LACTC or C5DNS0_LACTC

210. adenylosuccinate lyase (reversible) (No1) (r_0152_REVNo1)
   AMP + fumarate + 0.00015964 prot_C5DBK4 → adenylo-succinate  (cytoplasm)
   Genes: C5DBK4_LACTC

211. adenylosuccinate lyase (No1) (r_0152No1)
   adenylo-succinate + 0.00015964 prot_C5DBK4 → AMP + fumarate  (cytoplasm)
   Genes: C5DBK4_LACTC

212. arginase (No1) (r_0206No1)
   H2O + L-arginine + 5.1728e-07 prot_C5DGY9 → ornithine + urea  (cytoplasm)
   Genes: C5DGY9_LACTC

213. ornithine carbamoyltransferase (r_0816), EC 2.1.3.3
   carbamoyl phosphate + ornithine → H+ + L-citrulline + phosphate  (cytoplasm)
   Genes: C5E316_LACTC

214. argininosuccinate synthase (r_0208), EC 6.3.4.5
   ATP + L-aspartate + L-citrulline → (N(omega)-L-arginino)succinic acid + AMP + diphosphate + H+  (cytoplasm)
   Genes: C5DKQ5_LACTC

215. argininosuccinate synthase (reversible) (r_0208_REV), EC 6.3.4.5
   (N(omega)-L-arginino)succinic acid + AMP + diphosphate + H+ → ATP + L-aspartate + L-citrulline  (cytoplasm)
   Genes: C5DKQ5_LACTC

216. asparagine synthase (glutamine-hydrolysing) (r_0211), EC 6.3.5.4
   ATP + H2O + L-aspartate + L-glutamine → AMP + diphosphate + H+ + L-asparagine + L-glutamate  (cytoplasm)
   Genes: C5DJ95_LACTC

217. L-asparaginase (r_0679), EC 3.5.1.1
   H2O + L-asparagine → ammonium + L-aspartate  (cytoplasm)
   Genes: C5E3N2_LACTC

218. aspartate kinase (No1) (r_0215No1)
   ATP + L-aspartate + 1.2237e-06 prot_C5DBN1 → 4-phospho-L-aspartate + ADP  (cytoplasm)
   Genes: C5DBN1_LACTC

219. aspartate-semialdehyde dehydrogenase (r_0219), EC 1.2.1.11
   4-phospho-L-aspartate + H+ + NADPH → L-aspartate 4-semialdehyde + NADP(+) + phosphate  (cytoplasm)
   Genes: C5DMV0_LACTC

220. homoserine dehydrogenase (NADH) (No1) (r_0546No1)
   H+ + L-aspartate 4-semialdehyde + NADH + 1.2302e-05 prot_C5DFS1 → L-homoserine + NAD  (cytoplasm)
   Genes: C5DFS1_LACTC

221. homoserine kinase (r_0548), EC 2.7.1.39
   ATP + L-homoserine → ADP + H+ + O-phospho-L-homoserine  (cytoplasm)
   Genes: C5DM98_LACTC

222. threonine synthase (r_1041), EC 4.2.3.1
   H2O + O-phospho-L-homoserine → L-threonine + phosphate  (cytoplasm)
   Genes: C5DBY5_LACTC

223. L-threonine deaminase (r_0692), EC 4.3.1.17, 4.3.1.19
   L-threonine → 2-oxobutanoate + ammonium  (cytoplasm)
   Genes: C5DJY9_LACTC

224. threonine aldolase (r_1040), EC 4.1.2.48
   L-threonine → acetaldehyde + L-glycine  (cytoplasm)
   Genes: C5DDR4_LACTC

225. alcohol dehydrogenase, (acetaldehyde to ethanol) (r_2115), EC 1.1.1.1
   acetaldehyde + H+ + NADH → ethanol + NAD  (cytoplasm)
   Genes: C5DB81_LACTC or C5DNB7_LACTC or C5DB81_LACTC or C5DGI5_LACTC or C5DNB7_LACTC

226. alcohol dehydrogenase (ethanol to acetaldehyde) (r_0163), EC 1.1.1.1
   ethanol + NAD → acetaldehyde + H+ + NADH  (cytoplasm)
   Genes: C5DB81_LACTC or C5DNB7_LACTC or C5DB81_LACTC or C5DGI5_LACTC or C5DNB7_LACTC

227. acetaldehyde dehydrogenase (r_2116), EC 1.2.1.3
   acetaldehyde + H2O + NAD → acetate + H+ + NADH  (cytoplasm)
   Genes: C5DL38_LACTC or C5DGE1_LACTC or C5DFX3_LACTC or C5DIF9_LACTC or C5DBR6_LACTC or C5DL36_LACTC

228. homoserine dehydrogenase (NADP) (No1) (r_0547No1)
   H+ + L-aspartate 4-semialdehyde + NADPH + 1.2302e-05 prot_C5DFS1 → L-homoserine + NADP(+)  (cytoplasm)
   Genes: C5DFS1_LACTC

229. ornithine decarboxylase (r_0817), EC 4.1.1.17
   H+ + ornithine → carbon dioxide + putrescine  (cytoplasm)
   Genes: C5DFH4_LACTC

230. aspartate transaminase (No2) (r_0216No2)
   pmet_r_0216 + 8.6266e-07 prot_C5DGI0 → L-glutamate + oxaloacetate  (cytoplasm)
   Genes: C5DGI0_LACTC

231. aspartate transaminase (reversible) (No2) (r_0216_REVNo2)
   4.8393e-07 prot_C5DGI0 + pmet_r_0216_REV → 2-oxoglutarate + L-aspartate  (cytoplasm)
   Genes: C5DGI0_LACTC

232. histidinol-phosphatase (No1) (r_0537No1)
   H2O + L-histidinol phosphate + 6.6138e-07 prot_C5E3F8 → L-histidinol + phosphate  (cytoplasm)
   Genes: C5E3F8_LACTC

233. histidinol dehydrogenase (No1) (r_0536No1)
   H2O + L-histidinol + 2 NAD + 7.9365e-06 prot_C5DK34 → 3 H+ + L-histidine + 2 NADH  (cytoplasm)
   Genes: C5DK34_LACTC

234. L-aminoadipate-semialdehyde dehydrogenase (NADPH) (r_0678), EC 1.2.1.31, 1.2.1.95, 2.7.8.7
   ATP + H+ + L-2-aminoadipate + NADPH → AMP + diphosphate + L-allysine + NADP(+)  (cytoplasm)
   Genes: C5DL66_LACTC and C5DMR6_LACTC

235. aldehyde dehydrogenase (isoamyl alcohol, NAD) (arm) (arm_r_0179)
   3-methylbutanal + H+ + NADH → pmet_r_0179  (cytoplasm)
   Genes: C5DB81_LACTC or C5DNB7_LACTC or C5DB81_LACTC or C5DGI5_LACTC or C5DNB7_LACTC or C5E209_LACTC

236. aldehyde dehydrogenase (isoamyl alcohol, NAD) (No1) (r_0179No1)
   8.0515e-06 prot_C5DB81 + pmet_r_0179 → isoamylol + NAD  (cytoplasm)
   Genes: C5DB81_LACTC

237. aldehyde dehydrogenase (isoamyl alcohol, NAD) (No2) (r_0179No2)
   8.0515e-06 prot_C5DNB7 + pmet_r_0179 → isoamylol + NAD  (cytoplasm)
   Genes: C5DNB7_LACTC

238. aldehyde dehydrogenase (isoamyl alcohol, NAD) (No3) (r_0179No3)
   8.0515e-06 prot_C5DGI5 + pmet_r_0179 → isoamylol + NAD  (cytoplasm)
   Genes: C5DB81_LACTC

239. aldehyde dehydrogenase (isoamyl alcohol, NAD) (No4) (r_0179No4)
   8.0515e-06 prot_C5E209 + pmet_r_0179 → isoamylol + NAD  (cytoplasm)
   Genes: C5DGI5_LACTC

240. acetyl-CoA C-acetyltransferase (r_0103), EC 2.3.1.9
   2 acetyl-CoA → acetoacetyl-CoA + coenzyme A  (cytoplasm)
   Genes: C5DIB4_LACTC

241. acetyl-CoA C-acetyltransferase (reversible) (r_0103_REV), EC 2.3.1.9
   acetoacetyl-CoA + coenzyme A → 2 acetyl-CoA  (cytoplasm)
   Genes: C5DIB4_LACTC

242. acetyl-CoA carboxylase, reaction (r_0109), EC 6.3.4.14
   acetyl-CoA + ATP + bicarbonate → ADP + H+ + malonyl-CoA + phosphate  (cytoplasm)
   Genes: C5E244_LACTC and C5DBX3_LACTC

243. malate synthase (r_0716), EC 2.3.3.9
   acetyl-CoA + glyoxylate + H2O → (S)-malate + coenzyme A + H+  (cytoplasm)
   Genes: C5DI56_LACTC

244. hydroxymethylglutaryl CoA synthase (No1) (r_0559No1)
   acetoacetyl-CoA + acetyl-CoA + H2O + 0.0041646 prot_C5DIY6 → 3-hydroxy-3-methylglutaryl-CoA + coenzyme A + H+  (cytoplasm)
   Genes: C5DIY6_LACTC

245. hydroxymethylglutaryl CoA reductase (No1) (r_0558No1)
   3-hydroxy-3-methylglutaryl-CoA + 2 H+ + 2 NADPH + 0.012077 prot_C5DFP3 → (R)-mevalonate + coenzyme A + 2 NADP(+)  (cytoplasm)
   Genes: C5DFP3_LACTC

246. mevalonate kinase (atp) (No1) (r_0735No1)
   (R)-mevalonate + ATP + 1.2684e-05 prot_C5DF50 → (R)-5-phosphomevalonic acid + ADP + H+  (cytoplasm)
   Genes: C5DF50_LACTC

247. phosphomevalonate kinase (No1) (r_0904No1)
   (R)-5-phosphomevalonic acid + ATP + 2.7233e-05 prot_C5DF69 → (R)-5-diphosphomevalonic acid + ADP  (cytoplasm)
   Genes: C5DF69_LACTC

248. mevalonate pyrophoshate decarboxylase (No1) (r_0739No1)
   (R)-5-diphosphomevalonic acid + ATP + 5.6689e-05 prot_C5DC24 → ADP + carbon dioxide + isopentenyl diphosphate + phosphate  (cytoplasm)
   Genes: C5DC24_LACTC

249. dimethylallyltranstransferase (r_0355), EC 2.5.1.1, 2.5.1.10
   isopentenyl diphosphate + prenyl diphosphate(3-) → diphosphate + geranyl diphosphate  (cytoplasm)
   Genes: C5DKH3_LACTC

250. geranyltranstransferase (r_0462), EC 2.5.1.1, 2.5.1.10
   geranyl diphosphate + isopentenyl diphosphate → farnesyl diphosphate + diphosphate  (cytoplasm)
   Genes: C5DKH3_LACTC

251. farnesyltranstransferase (r_0373), EC 2.5.1.-, 2.5.1.1, 2.5.1.10, 2.5.1.29
   farnesyl diphosphate + isopentenyl diphosphate → geranylgeranyl diphosphate + diphosphate  (cytoplasm)
   Genes: C5DIG9_LACTC

252. squalene synthase (r_1012), EC 2.5.1.21
   2 farnesyl diphosphate + H+ + NADPH → 2 diphosphate + NADP(+) + squalene  (cytoplasm)
   Genes: C5DKR6_LACTC

253. isopentenyl-diphosphate D-isomerase (r_0667), EC 5.3.3.2
   isopentenyl diphosphate → prenyl diphosphate(3-)  (cytoplasm)
   Genes: C5DET7_LACTC

254. isopentenyl-diphosphate D-isomerase (reversible) (r_0667_REV), EC 5.3.3.2
   prenyl diphosphate(3-) → isopentenyl diphosphate  (cytoplasm)
   Genes: C5DET7_LACTC

255. mevalonate kinase (ctp) (No1) (r_0736No1)
   (R)-mevalonate + CTP + 1.2684e-05 prot_C5DF50 → (R)-5-phosphomevalonic acid + CDP + H+  (cytoplasm)
   Genes: C5DF50_LACTC

256. nucleoside diphosphate kinase (No1) (r_0795No1)
   ATP + CDP + 1.3323e-07 prot_C5DCL3 → ADP + CTP  (cytoplasm)
   Genes: C5DCL3_LACTC

257. mevalonate kinase (gtp) (No1) (r_0737No1)
   (R)-mevalonate + GTP + 1.2684e-05 prot_C5DF50 → (R)-5-phosphomevalonic acid + GDP + H+  (cytoplasm)
   Genes: C5DF50_LACTC

258. mevalonate kinase (UTP) (No1) (r_0738No1)
   (R)-mevalonate + UTP + 1.2684e-05 prot_C5DF50 → (R)-5-phosphomevalonic acid + H+ + UDP  (cytoplasm)
   Genes: C5DF50_LACTC

259. glycine hydroxymethyltransferase (reversible) (No2) (r_0502_REVNo2)
   1.7581e-05 prot_C5E343 + pmet_r_0502_REV → L-serine + THF  (cytoplasm)
   Genes: C5E343_LACTC

260. glycine hydroxymethyltransferase (No2) (r_0502No2)
   pmet_r_0502 + 1.8519e-05 prot_C5E343 → 5,10-methylenetetrahydrofolate + H2O + L-glycine  (cytoplasm)
   Genes: C5E343_LACTC

261. mitochondrial alcohol dehydrogenase (r_0165), EC 1.1.1.1
   acetaldehyde + H+ + NADH → ethanol + NAD  (mitochondrion)
   Genes: C5DB81_LACTC or C5DNB7_LACTC or C5DB81_LACTC or Lachancea_thermotolerans@Seq_256 or C5DGI5_LACTC or Lachancea_thermotolerans@Seq_418 or C5DNB7_LACTC

262. aldehyde dehydrogenase (2-methylbutanol, NAD) (r_0167), EC 1.1.1.1
   2-methylbutanal + H+ + NADH → 2-methylbutanol + NAD  (mitochondrion)
   Genes: C5DB81_LACTC or C5DNB7_LACTC or C5DB81_LACTC or Lachancea_thermotolerans@Seq_256 or C5DGI5_LACTC or Lachancea_thermotolerans@Seq_418 or C5DNB7_LACTC

263. aldehyde dehydrogenase (2-phenylethanol, NAD) (r_0170), EC 1.1.1.1
   H+ + NADH + phenylacetaldehyde → 2-phenylethanol + NAD  (mitochondrion)
   Genes: C5DB81_LACTC or C5DNB7_LACTC or C5DB81_LACTC or Lachancea_thermotolerans@Seq_256 or C5DGI5_LACTC or Lachancea_thermotolerans@Seq_418 or C5DNB7_LACTC

264. aldehyde dehydrogenase (2-phenylethanol, NADP) (r_0171), EC 1.1.1.2
   H+ + NADPH + phenylacetaldehyde → 2-phenylethanol + NADP(+)  (cytoplasm)
   Genes: C5DHX8_LACTC

265. aldehyde dehydrogenase (3-aminopropanal, NAD) (r_0172), EC 1.2.1.3
   3-aminopropanal + H2O + NAD → beta-alanine + 2 H+ + NADH  (cytoplasm)
   Genes: C5DL38_LACTC or C5DGE1_LACTC or C5DL36_LACTC

266. pantothenate synthase (r_0843), EC 6.3.2.1
   (R)-pantoate + ATP + beta-alanine → (R)-pantothenate + AMP + diphosphate + H+  (cytoplasm)
   Genes: C5DJ60_LACTC or C5DJP0_LACTC or C5DBW7_LACTC or C5DH41_LACTC or C5E2M6_LACTC

267. aldehyde dehydrogenase (acetylaldehyde, NAD) (r_0174), EC 1.2.1.5
   acetaldehyde + H2O + NAD → acetate + 2 H+ + NADH  (mitochondrion)
   Genes: C5DFX3_LACTC or C5DIF9_LACTC or C5DBR6_LACTC

268. acetyl-CoA synthetase (No1) (r_0113No1)
   acetate [mitochondrion] + ATP [mitochondrion] + coenzyme A [mitochondrion] + 4.1708e-06 prot_C5DMS2 [cytoplasm] → acetyl-CoA [mitochondrion] + AMP [mitochondrion] + diphosphate [mitochondrion]
   Genes: C5DMS2_LACTC

269. 2-isopropylmalate synthase (r_0025), EC 2.3.3.13
   3-methyl-2-oxobutanoate + acetyl-CoA + H2O → 2-isopropylmalate + coenzyme A + H+  (mitochondrion)
   Genes: C5DGX9_LACTC

270. acetyl-CoA C-acetyltransferase (r_0104), EC 2.3.1.9
   2 acetyl-CoA → acetoacetyl-CoA + coenzyme A  (mitochondrion)
   Genes: C5DIB4_LACTC

271. acetyl-CoA C-acetyltransferase (reversible) (r_0104_REV), EC 2.3.1.9
   acetoacetyl-CoA + coenzyme A → 2 acetyl-CoA  (mitochondrion)
   Genes: C5DIB4_LACTC

272. acetyl-Coa carboxylase (r_0108), EC 6.3.4.14, 6.4.1.2
   acetyl-CoA + ATP + bicarbonate → ADP + H+ + malonyl-CoA + phosphate  (mitochondrion)
   Genes: C5DBX3_LACTC

273. citrate synthase (r_0300), EC 2.3.3.1
   acetyl-CoA + H2O + oxaloacetate → citrate + coenzyme A + H+  (mitochondrion)
   Genes: C5E3E0_LACTC

274. citrate to cis-aconitate(3-) (arm) (arm_r_0302)
   citrate → pmet_r_0302  (mitochondrion)
   Genes: C5DGA3_LACTC or C5DKC8_LACTC

275. citrate to cis-aconitate(3-) (No1) (r_0302No1)
   1.382e-10 prot_C5DGA3 [cytoplasm] + pmet_r_0302 [mitochondrion] → cis-aconitate [mitochondrion] + H2O [mitochondrion]
   Genes: C5DGA3_LACTC

276. cis-aconitate(3-) to isocitrate (arm) (arm_r_0280)
   cis-aconitate + H2O → pmet_r_0280  (mitochondrion)
   Genes: C5DGA3_LACTC or C5DKC8_LACTC

277. cis-aconitate(3-) to isocitrate (No1) (r_0280No1)
   pmet_r_0280 [mitochondrion] + 1.382e-10 prot_C5DGA3 [cytoplasm] → isocitrate [mitochondrion]
   Genes: C5DGA3_LACTC

278. isocitrate dehydrogenase (NAD+) (r_0658), EC 1.1.1.41
   isocitrate + NAD → 2-oxoglutarate + carbon dioxide + NADH  (mitochondrion)
   Genes: C5DMM8_LACTC and C5DJB4_LACTC

279. isoleucine transaminase (No1) (r_0664No1)
   2-oxoglutarate [mitochondrion] + L-isoleucine [mitochondrion] + 2.584e-07 prot_C5DFQ6 [cytoplasm] → (S)-3-methyl-2-oxopentanoate [mitochondrion] + L-glutamate [mitochondrion]
   Genes: C5DFQ6_LACTC

280. isoleucine transaminase (reversible) (No1) (r_0664_REVNo1)
   (S)-3-methyl-2-oxopentanoate [mitochondrion] + L-glutamate [mitochondrion] + 2.584e-07 prot_C5DFQ6 [cytoplasm] → 2-oxoglutarate [mitochondrion] + L-isoleucine [mitochondrion]
   Genes: C5DFQ6_LACTC

281. L-erythro-4-hydroxyglutamate:2-oxoglutarate aminotransferase (No1) (r_0682No1)
   2-oxoglutarate [mitochondrion] + erythro-4-hydroxy-L-glutamic acid [mitochondrion] + 8.6266e-07 prot_C5DGI0 [cytoplasm] → 4-hydroxy-2-oxoglutarate [mitochondrion] + L-glutamate [mitochondrion]
   Genes: C5DGI0_LACTC

282. acteylornithine transaminase (r_0118), EC 2.6.1.11
   2-acetamido-5-oxopentanoate + L-glutamate → 2-oxoglutarate + N(2)-acetyl-L-ornithine  (mitochondrion)
   Genes: C5DJV6_LACTC

283. leucine transaminase (No1) (r_0700No1)
   2-oxoglutarate [mitochondrion] + L-leucine [mitochondrion] + 3.0933e-07 prot_C5DFQ6 [cytoplasm] → 4-methyl-2-oxopentanoate [mitochondrion] + L-glutamate [mitochondrion]
   Genes: C5DFQ6_LACTC

284. leucine transaminase (reversible) (No1) (r_0700_REVNo1)
   4-methyl-2-oxopentanoate [mitochondrion] + L-glutamate [mitochondrion] + 2.584e-07 prot_C5DFQ6 [cytoplasm] → 2-oxoglutarate [mitochondrion] + L-leucine [mitochondrion]
   Genes: C5DFQ6_LACTC

285. oxoglutarate dehydrogenase (lipoamide) (No1) (r_0832No1)
   2-oxoglutarate [mitochondrion] + H+ [mitochondrion] + lipoamide [mitochondrion] + 4.2801e-07 prot_C5DBI9 [cytoplasm] + 4.2801e-07 prot_C5DMI7 [cytoplasm] + 4.2801e-07 prot_C5DMW4 [cytoplasm] → carbon dioxide [mitochondrion] + S(8)-succinyldihydrolipoamide [mitochondrion]
   Genes: C5DMW4_LACTC and C5DBI9_LACTC and C5DMI7_LACTC

286. oxoglutarate dehydrogenase (dihydrolipoamide S-succinyltransferase) (No1) (r_0831No1)
   coenzyme A [mitochondrion] + S(8)-succinyldihydrolipoamide [mitochondrion] + 3.0899e-07 prot_C5DBI9 [cytoplasm] + 3.0899e-07 prot_C5DMI7 [cytoplasm] + 3.0899e-07 prot_C5DMW4 [cytoplasm] → dihydrolipoamide [mitochondrion] + succinyl-CoA [mitochondrion]
   Genes: C5DMW4_LACTC and C5DBI9_LACTC and C5DMI7_LACTC

287. glycine-cleavage complex (lipoamide) (arm) (arm_r_0505)
   dihydrolipoamide + NAD → pmet_r_0505  (mitochondrion)
   Genes: (C5DFY8_LACTC and C5DEC3_LACTC and C5DBI9_LACTC and C5E278_LACTC) or (C5DMW4_LACTC and C5DBI9_LACTC and C5DMI7_LACTC)

288. glycine-cleavage complex (lipoamide) (No1) (r_0505No1)
   3.0899e-07 prot_C5DBI9 [cytoplasm] + 3.0899e-07 prot_C5DEC3 [cytoplasm] + 3.0899e-07 prot_C5DFY8 [cytoplasm] + 3.0899e-07 prot_C5E278 [cytoplasm] + pmet_r_0505 [mitochondrion] → H+ [mitochondrion] + lipoamide [mitochondrion] + NADH [mitochondrion]
   Genes: C5DFY8_LACTC and C5DEC3_LACTC and C5DBI9_LACTC and C5E278_LACTC

289. glycine-cleavage complex (lipoamide) (No1) (r_0504No1)
   H+ [mitochondrion] + L-glycine [mitochondrion] + lipoamide [mitochondrion] + 4.2801e-07 prot_C5DBI9 [cytoplasm] + 4.2801e-07 prot_C5DEC3 [cytoplasm] + 4.2801e-07 prot_C5DFY8 [cytoplasm] + 4.2801e-07 prot_C5E278 [cytoplasm] → carbon dioxide [mitochondrion] + S(8)-aminomethyldihydrolipoamide [mitochondrion]
   Genes: C5DFY8_LACTC and C5DEC3_LACTC and C5DBI9_LACTC and C5E278_LACTC

290. glycine-cleavage system (lipoamide) (No1) (r_0509No1)
   S(8)-aminomethyldihydrolipoamide [mitochondrion] + THF [mitochondrion] + 3.0899e-07 prot_C5DBI9 [cytoplasm] + 3.0899e-07 prot_C5DEC3 [cytoplasm] + 3.0899e-07 prot_C5DFY8 [cytoplasm] + 3.0899e-07 prot_C5E278 [cytoplasm] → 5,10-methylenetetrahydrofolate [mitochondrion] + ammonium [mitochondrion] + dihydrolipoamide [mitochondrion]
   Genes: C5DFY8_LACTC and C5DEC3_LACTC and C5DBI9_LACTC and C5E278_LACTC

291. 3-methyl-2-oxobutanoate hydroxymethyltransferase (No1) (r_0063No1)
   3-methyl-2-oxobutanoate [mitochondrion] + 5,10-methylenetetrahydrofolate [mitochondrion] + H2O [mitochondrion] + 0.004902 prot_C5DIL6 [cytoplasm] → 2-dehydropantoate [mitochondrion] + THF [mitochondrion]
   Genes: C5DIL6_LACTC

292. glycine cleavage system (No1) (r_0501No1)
   L-glycine [mitochondrion] + NAD [mitochondrion] + THF [mitochondrion] + 3.0899e-07 prot_C5DBI9 [cytoplasm] + 3.0899e-07 prot_C5DEC3 [cytoplasm] + 3.0899e-07 prot_C5DFY8 [cytoplasm] + 3.0899e-07 prot_C5E278 [cytoplasm] → 5,10-methylenetetrahydrofolate [mitochondrion] + ammonium [mitochondrion] + carbon dioxide [mitochondrion] + NADH [mitochondrion]
   Genes: C5DFY8_LACTC and C5DEC3_LACTC and C5DBI9_LACTC and C5E278_LACTC

293. glycine hydroxymethyltransferase (reversible) (arm) (arm_r_0503_REV)
   5,10-methylenetetrahydrofolate + H2O + L-glycine → pmet_r_0503_REV  (mitochondrion)
   Genes: C5DNN2_LACTC or C5E343_LACTC

294. glycine hydroxymethyltransferase (reversible) (No1) (r_0503_REVNo1)
   1.7581e-05 prot_C5DNN2 [cytoplasm] + pmet_r_0503_REV [mitochondrion] → L-serine [mitochondrion] + THF [mitochondrion]
   Genes: C5DNN2_LACTC

295. glycine hydroxymethyltransferase (arm) (arm_r_0503)
   L-serine + THF → pmet_r_0503  (mitochondrion)
   Genes: C5DNN2_LACTC or C5E343_LACTC

296. glycine hydroxymethyltransferase (No1) (r_0503No1)
   1.8519e-05 prot_C5DNN2 [cytoplasm] + pmet_r_0503 [mitochondrion] → 5,10-methylenetetrahydrofolate [mitochondrion] + H2O [mitochondrion] + L-glycine [mitochondrion]
   Genes: C5DNN2_LACTC

297. 5-aminolevulinate synthase (No1) (r_0081No1)
   H+ [mitochondrion] + L-glycine [mitochondrion] + succinyl-CoA [mitochondrion] + 0.00042215 prot_C5DI86 [cytoplasm] → 5-aminolevulinate [mitochondrion] + carbon dioxide [mitochondrion] + coenzyme A [mitochondrion]
   Genes: C5DI86_LACTC

298. glycine-cleavage complex (lipoylprotein) (No1) (r_0506No1)
   H+ [mitochondrion] + L-glycine [mitochondrion] + lipoylprotein [mitochondrion] + 3.0899e-07 prot_C5DBI9 [cytoplasm] + 3.0899e-07 prot_C5DEC3 [cytoplasm] + 3.0899e-07 prot_C5DFY8 [cytoplasm] + 3.0899e-07 prot_C5E278 [cytoplasm] → carbon dioxide [mitochondrion] + S(8)-aminomethyldihydrolipoylprotein [mitochondrion]
   Genes: C5DFY8_LACTC and C5DEC3_LACTC and C5DBI9_LACTC and C5E278_LACTC

299. glycine-cleavage complex (lipoylprotein) (No1) (r_0507No1)
   S(8)-aminomethyldihydrolipoylprotein [mitochondrion] + THF [mitochondrion] + 3.0899e-07 prot_C5DBI9 [cytoplasm] + 3.0899e-07 prot_C5DEC3 [cytoplasm] + 3.0899e-07 prot_C5DFY8 [cytoplasm] + 3.0899e-07 prot_C5E278 [cytoplasm] → 5,10-methylenetetrahydrofolate [mitochondrion] + ammonium [mitochondrion] + dihydrolipoylprotein [mitochondrion]
   Genes: C5DFY8_LACTC and C5DEC3_LACTC and C5DBI9_LACTC and C5E278_LACTC

300. glycine-cleavage complex (lipoylprotein) (No1) (r_0508No1)
   dihydrolipoylprotein [mitochondrion] + NAD [mitochondrion] + 3.0899e-07 prot_C5DBI9 [cytoplasm] + 3.0899e-07 prot_C5DEC3 [cytoplasm] + 3.0899e-07 prot_C5DFY8 [cytoplasm] + 3.0899e-07 prot_C5E278 [cytoplasm] → H+ [mitochondrion] + lipoylprotein [mitochondrion] + NADH [mitochondrion]
   Genes: C5DFY8_LACTC and C5DEC3_LACTC and C5DBI9_LACTC and C5E278_LACTC

301. glycine hydroxymethyltransferase (No2) (r_0503No2)
   1.8519e-05 prot_C5E343 [cytoplasm] + pmet_r_0503 [mitochondrion] → 5,10-methylenetetrahydrofolate [mitochondrion] + H2O [mitochondrion] + L-glycine [mitochondrion]
   Genes: C5E343_LACTC

302. glycine hydroxymethyltransferase (reversible) (No2) (r_0503_REVNo2)
   1.7581e-05 prot_C5E343 [cytoplasm] + pmet_r_0503_REV [mitochondrion] → L-serine [mitochondrion] + THF [mitochondrion]
   Genes: C5E343_LACTC

303. glycine-cleavage complex (lipoamide) (No2) (r_0505No2)
   3.0899e-07 prot_C5DBI9 [cytoplasm] + pmet_r_0505 [mitochondrion] + 3.0899e-07 prot_C5DMI7 [cytoplasm] + 3.0899e-07 prot_C5DMW4 [cytoplasm] → H+ [mitochondrion] + lipoamide [mitochondrion] + NADH [mitochondrion]
   Genes: C5DMW4_LACTC and C5DBI9_LACTC and C5DMI7_LACTC

304. succinate-CoA ligase (ADP-forming) (No1) (r_1022No1)
   ADP [mitochondrion] + phosphate [mitochondrion] + succinyl-CoA [mitochondrion] + 1.382e-06 prot_C5DLP8 [cytoplasm] + 1.382e-06 prot_C5E1Z5 [cytoplasm] → ATP [mitochondrion] + coenzyme A [mitochondrion] + succinate [mitochondrion]
   Genes: C5E1Z5_LACTC and C5DLP8_LACTC

305. succinate dehydrogenase (ubiquinone-6) (No1) (r_1021No1)
   succinate [mitochondrion] + ubiquinone-6 [mitochondrion] + 1.6633e-06 prot_C5DGD0 [cytoplasm] + 1.6633e-06 prot_C5DHN3 [cytoplasm] + 1.6633e-06 prot_C5DL04 [cytoplasm] + 1.6633e-06 prot_C5DMB5 [cytoplasm] → fumarate [mitochondrion] + ubiquinol-6 [mitochondrion]
   Genes: C5DL04_LACTC and C5DMB5_LACTC and C5DGD0_LACTC and C5DHN3_LACTC

306. fumarase (r_0451), EC 4.2.1.2
   fumarate + H2O → (S)-malate  (mitochondrion)
   Genes: C5DER4_LACTC

307. fumarase (reversible) (r_0451_REV), EC 4.2.1.2
   (S)-malate → fumarate + H2O  (mitochondrion)
   Genes: C5DER4_LACTC

308. succinate dehydrogenase (ubiquinone-6) (reversible) (No1) (r_1021_REVNo1)
   fumarate [mitochondrion] + ubiquinol-6 [mitochondrion] + 4.6296e-06 prot_C5DGD0 [cytoplasm] + 4.6296e-06 prot_C5DHN3 [cytoplasm] + 4.6296e-06 prot_C5DL04 [cytoplasm] + 4.6296e-06 prot_C5DMB5 [cytoplasm] → succinate [mitochondrion] + ubiquinone-6 [mitochondrion]
   Genes: C5DL04_LACTC and C5DMB5_LACTC and C5DGD0_LACTC and C5DHN3_LACTC

309. malate dehydrogenase (No1) (r_0713No1)
   (S)-malate [mitochondrion] + NAD [mitochondrion] + 1.5432e-05 prot_C5DDI2 [cytoplasm] → H+ [mitochondrion] + NADH [mitochondrion] + oxaloacetate [mitochondrion]
   Genes: C5DDI2_LACTC

310. aspartate transaminase (No1) (r_0217No1)
   L-glutamate [mitochondrion] + oxaloacetate [mitochondrion] + 4.8393e-07 prot_C5DGI0 [cytoplasm] → 2-oxoglutarate [mitochondrion] + L-aspartate [mitochondrion]
   Genes: C5DGI0_LACTC

311. valine transaminase, mitochondiral (No1) (r_1088No1)
   2-oxoglutarate [mitochondrion] + L-valine [mitochondrion] + 2.2474e-07 prot_C5DFQ6 [cytoplasm] → 3-methyl-2-oxobutanoate [mitochondrion] + L-glutamate [mitochondrion]
   Genes: C5DFQ6_LACTC

312. valine transaminase, mitochondiral (reversible) (No1) (r_1088_REVNo1)
   3-methyl-2-oxobutanoate [mitochondrion] + L-glutamate [mitochondrion] + 2.584e-07 prot_C5DFQ6 [cytoplasm] → 2-oxoglutarate [mitochondrion] + L-valine [mitochondrion]
   Genes: C5DFQ6_LACTC

313. glutamyl-tRNA synthetase (r_0480), EC 6.1.1.17
   ATP + L-glutamate + tRNA(Glu) → AMP + diphosphate + Glu-tRNA(Glu)  (mitochondrion)
   Genes: C5DG68_LACTC

314. N-acteylglutamate synthase (arm) (arm_r_0761)
   acetyl-CoA + L-glutamate → pmet_r_0761  (mitochondrion)
   Genes: C5E341_LACTC or ARGJ_LACTC

315. N-acteylglutamate synthase (No1) (r_0761No1)
   pmet_r_0761 [mitochondrion] + 1.1273e-06 prot_C5E341 [cytoplasm] → coenzyme A [mitochondrion] + H+ [mitochondrion] + N-acetyl-L-glutamate [mitochondrion]
   Genes: C5E341_LACTC

316. acetylglutamate kinase (r_0115), EC 1.2.1.38, 2.7.2.8
   ATP + N-acetyl-L-glutamate → ADP + N-acetyl-L-gamma-glutamyl phosphate  (mitochondrion)
   Genes: C5DBQ6_LACTC

317. N-acetyl-g-glutamyl-phosphate reductase (r_0759), EC 1.2.1.38, 2.7.2.8
   H+ + N-acetyl-L-gamma-glutamyl phosphate + NADPH → 2-acetamido-5-oxopentanoate + NADP(+) + phosphate  (mitochondrion)
   Genes: C5DBQ6_LACTC

318. aldehyde dehydrogenase (acetylaldehyde, NADP) (r_0175), EC 1.2.1.5
   acetaldehyde + H2O + NADP(+) → acetate + 2 H+ + NADPH  (mitochondrion)
   Genes: C5DFX3_LACTC or C5DIF9_LACTC or C5DBR6_LACTC

319. aldehyde dehydrogenase (indole-3-acetaldehyde, NADP) (r_0178), EC 1.2.1.5
   H2O + indol-3-ylacetaldehyde + NADP(+) → 2 H+ + indole-3-acetate + NADPH  (mitochondrion)
   Genes: C5DFX3_LACTC or C5DIF9_LACTC or C5DBR6_LACTC

320. isocitrate dehydrogenase (arm) (arm_r_2131)
   isocitrate + NADP(+) → pmet_r_2131  (mitochondrion)
   Genes: C5E3B7_LACTC or C5DFE6_LACTC

321. isocitrate dehydrogenase (No1) (r_2131No1)
   4.7646e-06 prot_C5E3B7 [cytoplasm] + pmet_r_2131 [mitochondrion] → 2-oxoglutarate [mitochondrion] + carbon dioxide [mitochondrion] + NADPH [mitochondrion]
   Genes: C5E3B7_LACTC

322. isocitrate dehydrogenase (No2) (r_2131No2)
   4.7646e-06 prot_C5DFE6 [cytoplasm] + pmet_r_2131 [mitochondrion] → 2-oxoglutarate [mitochondrion] + carbon dioxide [mitochondrion] + NADPH [mitochondrion]
   Genes: C5DFE6_LACTC

323. N-acteylglutamate synthase (reversible) (arm) (arm_r_0761_REV)
   coenzyme A + H+ + N-acetyl-L-glutamate → pmet_r_0761_REV  (mitochondrion)
   Genes: C5E341_LACTC or ARGJ_LACTC

324. N-acteylglutamate synthase (reversible) (No1) (r_0761_REVNo1)
   1.1273e-06 prot_C5E341 [cytoplasm] + pmet_r_0761_REV [mitochondrion] → acetyl-CoA [mitochondrion] + L-glutamate [mitochondrion]
   Genes: C5E341_LACTC

325. hydroxymethylglutaryl CoA synthase (No1) (r_0560No1)
   acetoacetyl-CoA [mitochondrion] + acetyl-CoA [mitochondrion] + H2O [mitochondrion] + 0.0041646 prot_C5DIY6 [cytoplasm] → 3-hydroxy-3-methylglutaryl-CoA [mitochondrion] + coenzyme A [mitochondrion] + H+ [mitochondrion]
   Genes: C5DIY6_LACTC

326. ornithine transacetylase (No1) (r_0818No1)
   L-glutamate [mitochondrion] + N(2)-acetyl-L-ornithine [mitochondrion] + 1.1273e-06 prot_C5DCN3 [cytoplasm] → N-acetyl-L-glutamate [mitochondrion] + ornithine [mitochondrion]
   Genes: ARGJ_LACTC

327. N-acteylglutamate synthase (reversible) (No2) (r_0761_REVNo2)
   1.1273e-06 prot_C5DCN3 [cytoplasm] + pmet_r_0761_REV [mitochondrion] → acetyl-CoA [mitochondrion] + L-glutamate [mitochondrion]
   Genes: ARGJ_LACTC

328. N-acteylglutamate synthase (No2) (r_0761No2)
   pmet_r_0761 [mitochondrion] + 1.1273e-06 prot_C5DCN3 [cytoplasm] → coenzyme A [mitochondrion] + H+ [mitochondrion] + N-acetyl-L-glutamate [mitochondrion]
   Genes: ARGJ_LACTC

329. malate dehydrogenase (reversible) (No1) (r_0713_REVNo1)
   H+ [mitochondrion] + NADH [mitochondrion] + oxaloacetate [mitochondrion] + 6.101e-08 prot_C5DDI2 [cytoplasm] → (S)-malate [mitochondrion] + NAD [mitochondrion]
   Genes: C5DDI2_LACTC

330. cis-aconitate(3-) to isocitrate (reversible) (arm) (arm_r_0280_REV)
   isocitrate → pmet_r_0280_REV  (mitochondrion)
   Genes: C5DGA3_LACTC or C5DKC8_LACTC

331. cis-aconitate(3-) to isocitrate (reversible) (No1) (r_0280_REVNo1)
   1.382e-10 prot_C5DGA3 [cytoplasm] + pmet_r_0280_REV [mitochondrion] → cis-aconitate [mitochondrion] + H2O [mitochondrion]
   Genes: C5DGA3_LACTC

332. citrate to cis-aconitate(3-) (reversible) (arm) (arm_r_0302_REV)
   cis-aconitate + H2O → pmet_r_0302_REV  (mitochondrion)
   Genes: C5DGA3_LACTC or C5DKC8_LACTC

333. citrate to cis-aconitate(3-) (reversible) (No1) (r_0302_REVNo1)
   1.382e-10 prot_C5DGA3 [cytoplasm] + pmet_r_0302_REV [mitochondrion] → citrate [mitochondrion]
   Genes: C5DGA3_LACTC

334. citrate to cis-aconitate(3-) (reversible) (No2) (r_0302_REVNo2)
   1.382e-10 prot_C5DKC8 [cytoplasm] + pmet_r_0302_REV [mitochondrion] → citrate [mitochondrion]
   Genes: C5DKC8_LACTC

335. cis-aconitate(3-) to isocitrate (reversible) (No2) (r_0280_REVNo2)
   1.382e-10 prot_C5DKC8 [cytoplasm] + pmet_r_0280_REV [mitochondrion] → cis-aconitate [mitochondrion] + H2O [mitochondrion]
   Genes: C5DKC8_LACTC

336. cis-aconitate(3-) to isocitrate (No2) (r_0280No2)
   pmet_r_0280 [mitochondrion] + 1.382e-10 prot_C5DKC8 [cytoplasm] → isocitrate [mitochondrion]
   Genes: C5DKC8_LACTC

337. citrate to cis-aconitate(3-) (No2) (r_0302No2)
   1.382e-10 prot_C5DKC8 [cytoplasm] + pmet_r_0302 [mitochondrion] → cis-aconitate [mitochondrion] + H2O [mitochondrion]
   Genes: C5DKC8_LACTC

338. aldehyde dehydrogenase (indole-3-acetaldehyde, NAD) (r_0176), EC 1.2.1.5
   H2O + indol-3-ylacetaldehyde + NAD → 2 H+ + indole-3-acetate + NADH  (mitochondrion)
   Genes: C5DFX3_LACTC or C5DIF9_LACTC or C5DBR6_LACTC

339. aldehyde dehydrogenase (isoamyl alcohol, NAD) (r_0180), EC 1.1.1.1
   3-methylbutanal + H+ + NADH → isoamylol + NAD  (mitochondrion)
   Genes: C5DB81_LACTC or C5DNB7_LACTC or C5DB81_LACTC or Lachancea_thermotolerans@Seq_256 or C5DGI5_LACTC or Lachancea_thermotolerans@Seq_418 or C5DNB7_LACTC

340. aldehyde dehydrogenase (isobutyl alcohol, NAD) (r_0183), EC 1.1.1.1
   H+ + isobutyraldehyde + NADH → isobutanol + NAD  (mitochondrion)
   Genes: C5DB81_LACTC or C5DNB7_LACTC or C5DB81_LACTC or Lachancea_thermotolerans@Seq_256 or C5DGI5_LACTC or Lachancea_thermotolerans@Seq_418 or C5DNB7_LACTC

341. aldehyde dehydrogenase (phenylacetaldehyde, NAD) (r_0185), EC 1.2.1.3
   H2O + NAD + phenylacetaldehyde → 2 H+ + NADH + phenylacetic acid  (cytoplasm)
   Genes: C5DL38_LACTC or C5DL36_LACTC

342. aldehyde dehydrogenase (tryptophol, NAD) (r_0187), EC 1.1.1.1
   H+ + indol-3-ylacetaldehyde + NADH → NAD + tryptophol  (mitochondrion)
   Genes: C5DB81_LACTC or C5DNB7_LACTC or C5DB81_LACTC or Lachancea_thermotolerans@Seq_256 or C5DGI5_LACTC or Lachancea_thermotolerans@Seq_418 or C5DNB7_LACTC

343. Aminobutyraldehyde dehydrogenase (r_0201), EC 1.2.1.5
   4-aminobutanal + H2O + NAD → gamma-aminobutyrate + 2 H+ + NADH  (mitochondrion)
   Genes: C5DFX3_LACTC or C5DIF9_LACTC or C5DBR6_LACTC

344. C-5 sterol desaturase (r_0242), EC 1.14.19.20
   episterol + H+ + NADPH + oxygen → ergosta-5,7,24(28)-trien-3beta-ol + 2 H2O + NADP(+)  (cytoplasm)
   Genes: C5DNM3_LACTC

345. cysteine synthase (r_0312), EC 2.5.1.47, 2.5.1.49
   hydrogen sulfide + O-acetyl-L-serine → acetate + H+ + L-cysteine  (cytoplasm)
   Genes: C5DGA4_LACTC

346. cystathionine gamma-synthase (r_0311), EC 2.5.1.48
   L-cysteine + O-acetyl-L-homoserine → acetate + H+ + L-cystathionine  (cytoplasm)
   Genes: C5DFU1_LACTC or C5DLF9_LACTC

347. cystathionine b-lyase (r_0308), EC 4.4.1.8
   H2O + L-cystathionine → ammonium + L-homocysteine + pyruvate  (cytoplasm)
   Genes: C5DHS0_LACTC

348. 5-methyltetrahydropteroyltriglutamate-homocysteine S-methyltransferase (r_0085), EC 2.1.1.14
   5-methyltetrahydropteroyltri-L-glutamic acid + L-homocysteine → L-methionine + tetrahydropteroyltri-L-glutamic acid  (cytoplasm)
   Genes: C5DE81_LACTC

349. methionine adenosyltransferase (No1) (r_0726No1)
   ATP + H2O + L-methionine + 3.1458 prot_C5DK50 → diphosphate + phosphate + S-adenosyl-L-methionine  (cytoplasm)
   Genes: C5DK50_LACTC

350. homocysteine S-methyltransferase (r_0544), EC 2.1.1.10
   L-homocysteine + S-adenosyl-L-methionine → H+ + L-methionine + S-adenosyl-L-homocysteine  (cytoplasm)
   Genes: C5E3E4_LACTC or C5DDU4_LACTC

351. uroporphyrinogen methyltransferase (r_1082), EC 2.1.1.107
   2 S-adenosyl-L-methionine + uroporphyrinogen III → H+ + precorrin-2 + 2 S-adenosyl-L-homocysteine  (cytoplasm)
   Genes: C5DJK7_LACTC

352. sirohydrochlorin dehydrogenase (r_0998), EC 1.3.1.76, 4.99.1.4
   NAD + precorrin-2 → H+ + NADH + sirohydrochlorin  (cytoplasm)
   Genes: C5E2Q3_LACTC

353. sirohydrochlorin ferrochetalase (r_0999), EC 1.3.1.76, 4.99.1.4
   iron(2+) + sirohydrochlorin → 3 H+ + siroheme  (cytoplasm)
   Genes: C5E2Q3_LACTC

354. S-adenosyl-methionine delta-24-sterol-c-methyltransferase (No1) (r_0986No1)
   S-adenosyl-L-methionine + zymosterol + 0.025253 prot_C5DLV3 → fecosterol + H+ + S-adenosyl-L-homocysteine  (cytoplasm)
   Genes: C5DLV3_LACTC

355. methionine synthase (r_0727), EC 2.1.1.14
   5-methyltetrahydrofolate + L-homocysteine → H+ + L-methionine + THF  (cytoplasm)
   Genes: C5DE81_LACTC

356. FMN adenylyltransferase (r_0440), EC 2.7.7.2
   ATP + FMN + H+ → diphosphate + FAD  (cytoplasm)
   Genes: C5DEE6_LACTC

357. glucan 1,4-alpha-glucosidase (r_0463), EC 2.4.1.25, 3.2.1.33
   glycogen + H2O → D-glucose  (cytoplasm)
   Genes: C5DB95_LACTC

358. hexokinase (D-glucose:ATP) (arm) (arm_r_0534)
   ATP + D-glucose → pmet_r_0534  (cytoplasm)
   Genes: C5DFN3_LACTC or C5DK21_LACTC or C5DLG0_LACTC

359. hexokinase (D-glucose:ATP) (No1) (r_0534No1)
   4.9781e-06 prot_C5DFN3 + pmet_r_0534 → ADP + D-glucose 6-phosphate + H+  (cytoplasm)
   Genes: C5DFN3_LACTC

360. hexokinase (D-glucose:ATP) (No2) (r_0534No2)
   pmet_r_0534 + 4.9781e-06 prot_C5DK21 → ADP + D-glucose 6-phosphate + H+  (cytoplasm)
   Genes: C5DK21_LACTC

361. hexokinase (D-glucose:ATP) (No3) (r_0534No3)
   4.9781e-06 prot_C5DLG0 + pmet_r_0534 → ADP + D-glucose 6-phosphate + H+  (cytoplasm)
   Genes: C5DLG0_LACTC

362. glutamate-5-semialdehyde dehydrogenase (r_0473), EC 1.2.1.41
   H+ + L-gamma-glutamyl phosphate + NADPH → L-glutamic 5-semialdehyde + NADP(+) + phosphate  (cytoplasm)
   Genes: C5DG37_LACTC

363. GTP cyclohydrolase II (r_0525), EC 3.5.4.25
   GTP + 3 H2O → 2,5-diamino-4-hydroxy-6-(5-phosphoribosylamino)pyrimidine + diphosphate + formate + 2 H+  (cytoplasm)
   Genes: C5DIR3_LACTC

364. L-allo-threonine aldolase (r_0675), EC 4.1.2.48
   L-allothreonine → acetaldehyde + L-glycine  (cytoplasm)
   Genes: C5DDR4_LACTC

365. O-acetylhomoserine (thiol)-lyase (r_0812), EC 2.5.1.47, 2.5.1.49
   methanethiol + O-acetyl-L-homoserine → acetate + H+ + L-methionine  (cytoplasm)
   Genes: C5DGA4_LACTC

366. O-acetylhomoserine (thiol)-lyase (r_0813), EC 2.5.1.47, 2.5.1.49
   hydrogen sulfide + O-acetyl-L-homoserine → acetate + H+ + L-homocysteine  (cytoplasm)
   Genes: C5DGA4_LACTC

367. squalene epoxidase (NAD) (r_1010), EC 1.14.14.17
   H+ + NADH + oxygen + squalene → (S)-2,3-epoxysqualene + H2O + NAD  (endoplasmic reticulum)
   Genes: C5DCK4_LACTC

368. squalene epoxidase (NADP) (r_1011), EC 1.14.14.17
   H+ + NADPH + oxygen + squalene → (S)-2,3-epoxysqualene + H2O + NADP(+)  (endoplasmic reticulum)
   Genes: C5DCK4_LACTC

369. trans-pentaprenyltranstransferase (r_1047), EC 2.5.1.-
   isopentenyl diphosphate + pentaprenyl diphosphate → diphosphate + hexaprenyl diphosphate  (mitochondrion)
   Genes: C5DNE8_LACTC

370. hydroxybenzoate octaprenyltransferase (No1) (r_0555No1)
   4-hydroxybenzoate [mitochondrion] + hexaprenyl diphosphate [mitochondrion] + 8.4175e-05 prot_C5DC20 [cytoplasm] → 3-hexaprenyl-4-hydroxybenzoic acid [mitochondrion] + diphosphate [mitochondrion]
   Genes: C5DC20_LACTC

371. peroxisomal acyl-CoA thioesterase (16:1) (r_2234), EC 3.1.2.2
   H2O + palmitoleoyl-CoA(4-) → coenzyme A + H+ + palmitoleate  (peroxisome)
   Genes: C5DCA5_LACTC

372. peroxisomal acyl-CoA thioesterase (18:1) (r_2235), EC 3.1.2.2
   H2O + oleoyl-CoA → coenzyme A + H+ + oleate  (peroxisome)
   Genes: C5DCA5_LACTC

373. acyl-CoA oxidase (palmitoleoyl-CoA) (r_2242), EC 1.3.3.6
   oxygen + palmitoleoyl-CoA(4-) → hydrogen peroxide + trans-2,cis-9-hexadecadienoyl-CoA  (peroxisome)
   Genes: C5DLM7_LACTC

374. acyl-CoA oxidase (oleoyl-CoA) (r_2245), EC 1.3.3.6
   oleoyl-CoA + oxygen → hydrogen peroxide + trans-2,cis-9-octadecadienoyl-CoA  (peroxisome)
   Genes: C5DLM7_LACTC

375. acetyl-CoA C-acyltransferase (acetyl-CoA) (r_2283), EC 2.3.1.16
   coenzyme A + acetoacetyl-CoA → 2 acetyl-CoA  (peroxisome)
   Genes: C5DH19_LACTC

376. acetyl-CoA C-acyltransferase (butanoyl-CoA) (r_2284), EC 2.3.1.16
   coenzyme A + 3-oxohexanoyl-CoA → acetyl-CoA + butanoyl-CoA  (peroxisome)
   Genes: C5DH19_LACTC

377. peroxisomal acyl-CoA thioesterase (4:0) (r_2232), EC 3.1.2.2
   H2O + butanoyl-CoA → coenzyme A + H+ + butyrate  (peroxisome)
   Genes: C5DCA5_LACTC

378. acyl-CoA oxidase (butanoyl-CoA) (r_2236), EC 1.3.3.6
   oxygen + butanoyl-CoA → hydrogen peroxide + but-2-enoyl-CoA  (peroxisome)
   Genes: C5DLM7_LACTC

379. acetyl-CoA C-acyltransferase (hexanoyl-CoA) (r_2285), EC 2.3.1.16
   coenzyme A + 3-oxooctanoyl-CoA → acetyl-CoA + hexanoyl-CoA  (peroxisome)
   Genes: C5DH19_LACTC